Organism: Methylobacterium durans. Proteins placed by automatic annotation (unreviewed entries).

Member: 3-deoxy-8-phosphooctulonate synthase (EC 2.5.1.55). Genes: kdsA (DK389_15965, A0A2U8W8U2), kdsA (DK389_26165, A0A2U8WB26)
  D-arabinose 5-phosphate + phosphoenolpyruvate + H2O = 3-deoxy-alpha-D-manno-2-octulosonate-8-phosphate + phosphate [RHEA:14053]

Pathway: lipopolysaccharide biosynthesis (bacterial outer membrane biogenesis) in Methylobacterium durans.
